AGORA2 Clostridiales incertae sedis nov ERR1022334: Nucleotide salvage pathway
Organism: Clostridiales incertae sedis nov ERR1022334
4 reactions and 3 genes.

1. Adenine Phosphoribosyltransferase, EC 2.4.2.7, 2.4.2.8
   Adenine + 5-Phospho-alpha-D-ribose 1-diphosphate → AMP + Diphosphate  (cytosol)
   Genes: Clostridiales_incertae_sedis_nov_ERR1022334.RAST.CDS.236

2. Guanine Phosphoribosyltransferase, EC 2.4.2.22, 2.4.2.7, 2.4.2.8
   Guanine + 5-Phospho-alpha-D-ribose 1-diphosphate → GMP + Diphosphate  (cytosol)
   Genes: Clostridiales_incertae_sedis_nov_ERR1022334.RAST.CDS.1011

3. Hypoxanthine Phosphoribosyltransferase (Hypoxanthine), EC 2.4.2.8
   Hypoxanthine + 5-Phospho-alpha-D-ribose 1-diphosphate → IMP + Diphosphate  (cytosol)
   Genes: Clostridiales_incertae_sedis_nov_ERR1022334.RAST.CDS.1011

4. uracil phosphoribosyltransferase, EC 2.4.2.9
   5-Phospho-alpha-D-ribose 1-diphosphate + uracil → Diphosphate + UMP  (cytosol)
   Genes: Clostridiales_incertae_sedis_nov_ERR1022334.RAST.CDS.1903

Genes: Clostridiales_incertae_sedis_nov_ERR1022334.RAST.CDS.236, Clostridiales_incertae_sedis_nov_ERR1022334.RAST.CDS.1011, Clostridiales_incertae_sedis_nov_ERR1022334.RAST.CDS.1903